# Cellular respiration > oxidative phosphorylation > cytochrome c oxidase complex > accessory assembly components > component SURF1

Organism: Anthoceros agrestis
Source: MapMan bin assignment (PLAZA 5.0)

Genes assigned to this bin (1):
- AagrBONN_evm.TU.Sc2ySwM_340.176

Identifier: 2.4.5.2.8
Parent bin: Cellular respiration > oxidative phosphorylation > cytochrome c oxidase complex > accessory assembly components
